Hydrogen sulfide biosynthesis in Penicillium polonicum

Class: Sulfur metabolism. Proteins placed by automatic annotation (unreviewed entries).

Sub-pathway: sulfite from sulfate
Step 1 of 3: sulfate adenylyltransferase (EC 2.7.7.4); adenylyl-sulfate kinase (EC 2.7.1.25). Genes: MET3 (PENPOL_c002G05470, A0A1V6NXM9)
  sulfate + ATP + H(+) = adenosine 5'-phosphosulfate + diphosphate [RHEA:18133]
  adenosine 5'-phosphosulfate + ATP = 3'-phosphoadenylyl sulfate + ADP + H(+) [RHEA:24152]
